Organism: Selenihalanaerobacter shriftii. Proteins placed by automatic annotation (unreviewed entries).

Sub-pathway: sirohydrochlorin from precorrin-2
Step 1 of 1: precorrin-2 dehydrogenase (EC 1.3.1.76). Genes: SAMN02745118_01475 (A0A1T4MIG7)
  precorrin-2 + NAD(+) = sirohydrochlorin + NADH + 2 H(+) [RHEA:15613]

Pathway: siroheme biosynthesis (porphyrin-containing compound metabolism) in Selenihalanaerobacter shriftii.
